D-Amino acid metabolism - Mycobacteroides immunogenum
KEGG pathway miz00470
Organism: Mycobacteroides immunogenum (Prokaryotes > Bacteria > Actinomycetota > Mycobacteroides)
Derived from the reference map by orthology, which does not show that the pathway is active here.
Class: Metabolism > Metabolism of other amino acids

Reactions
* D-Arginine => 5-Guanidino-2-oxopentanoate. D-Arginine + Acceptor + H2O <=> 5-Guanidino-2-oxopentanoate + Ammonia + Reduced acceptor (R11018, EC 1.4.99.6). Catalysed by D-arginine dehydrogenase: BAB75_26720.
* L-Alanine <=> D-Alanine (R00401, EC 5.1.1.1). Catalysed by alanine racemase: BAB75_21320.
* D-Alanine => D-Alanyl-D-alanine. ATP + 2 D-Alanine <=> ADP + Orthophosphate + D-Alanyl-D-alanine (R01150, EC 6.3.2.4). Catalysed by D-alanine-D-alanine ligase: BAB75_17545.
* D-Glutamine => D-Glutamate. D-Glutamine + H2O <=> D-Glutamate + Ammonia (R01579, EC 3.5.1.2). Catalysed by phosphoribosylformylglycinamidine synthase subunit PurQ / glutaminase: BAB75_04135.
* D-Glutamate => UDP-N-acetylmuramoyl-L-alanyl-D-glutamate. ATP + UDP-N-acetylmuramoyl-L-alanine + D-Glutamate <=> ADP + Orthophosphate + UDP-N-acetylmuramoyl-L-alanyl-D-glutamate (R02783, EC 6.3.2.9). Catalysed by UDP-N-acetylmuramoylalanine--D-glutamate ligase: BAB75_10885.
* N-Acetyl-D-glutamate <=> N-Acetyl-L-glutamate (R13097, EC 5.1.1.25). Catalysed by L-Ala-D/L-Glu epimerase / N-acetyl-D-glutamate racemase: BAB75_27030.
* L-Glutamate <=> D-Glutamate (R00260, EC 5.1.1.3). Catalysed by glutamate racemase: BAB75_08005.
* D-Phenylalanine => Phenylpyruvate. D-Phenylalanine + H2O + Quinone <=> Phenylpyruvate + Ammonia + Hydroquinone (R01374, EC 1.4.5.1). Catalysed by D-amino-acid dehydrogenase: BAB75_21585.
* LL-2,6-Diaminoheptanedioate <=> meso-2,6-Diaminoheptanedioate (R02735, EC 5.1.1.7). Catalysed by diaminopimelate epimerase: BAB75_16360.
* meso-2,6-Diaminoheptanedioate => L-Lysine. meso-2,6-Diaminoheptanedioate <=> L-Lysine + CO2 (R00451, EC 4.1.1.20). Catalysed by diaminopimelate decarboxylase: BAB75_06135, BAB75_07745.
